Cysteine and methionine metabolism - Pseudomonas alvandae SWRI17
KEGG pathway palv00270
Organism: Pseudomonas alvandae SWRI17 (Prokaryotes > Bacteria > other Gammaproteobacteria > Pseudomonas)
Derived from the reference map by orthology, which does not show that the pathway is active here.
Class: Metabolism > Amino acid metabolism

Methionine salvage pathway (module M00034, complete in this genome)
(1) L-Methionine => S-Adenosyl-L-methionine. Orthophosphate + Diphosphate + S-Adenosyl-L-methionine <=> ATP + L-Methionine + H2O (R00177, EC 2.5.1.6). Catalysed by S-adenosylmethionine synthetase: metK (KSS97_27070).
(2) S-Adenosyl-L-methionine => S-Adenosylmethioninamine. S-Adenosyl-L-methionine + H+ <=> S-Adenosylmethioninamine + CO2 (R00178, EC 4.1.1.50). Catalysed by S-adenosylmethionine decarboxylase: speD (KSS97_26305).
(3) S-Adenosylmethioninamine => 5'-Methylthioadenosine. S-Adenosylmethioninamine + Putrescine <=> 5'-Methylthioadenosine + Spermidine (R01920, EC 2.5.1.16). Catalysed by spermidine synthase: speE (KSS97_20910).
(4) 5'-Methylthioadenosine => 5-Methylthio-D-ribose. Reaction R01401. No gene is listed for this step.
(5) 5-Methylthio-D-ribose => S-Methyl-5-thio-D-ribose 1-phosphate. Reaction R04143. No gene is listed for this step.
- Alternative to steps 4-5: 5'-Methylthioadenosine => S-Methyl-5-thio-D-ribose 1-phosphate. 5'-Methylthioadenosine + Orthophosphate <=> Adenine + S-Methyl-5-thio-D-ribose 1-phosphate (R01402, EC 2.4.2.28). Catalysed by purine-nucleoside/S-methyl-5'-thioadenosine phosphorylase / adenosine deaminase: pgeF (KSS97_24815).
(6) S-Methyl-5-thio-D-ribose 1-phosphate <=> S-Methyl-5-thio-D-ribulose 1-phosphate (R04420, EC 5.3.1.23). Catalysed by methylthioribose-1-phosphate isomerase: mtnA (KSS97_20765).
(7) S-Methyl-5-thio-D-ribulose 1-phosphate => 2,3-Diketo-5-methylthiopentyl-1-phosphate. S-Methyl-5-thio-D-ribulose 1-phosphate <=> 2,3-Diketo-5-methylthiopentyl-1-phosphate + H2O (R07392, EC 4.2.1.109). Catalysed by methylthioribulose-1-phosphate dehydratase: KSS97_08455.
(8) 2,3-Diketo-5-methylthiopentyl-1-phosphate => 2-Hydroxy-3-keto-5-methylthiopentenyl-1-phosphate. Reaction R07393. No gene is listed for this step.
(9) 2-Hydroxy-3-keto-5-methylthiopentenyl-1-phosphate => 1,2-Dihydroxy-5-(methylthio)pent-1-en-3-one. Reaction R07394. No gene is listed for this step.
- Alternative to steps 8-9: 2,3-Diketo-5-methylthiopentyl-1-phosphate => 1,2-Dihydroxy-5-(methylthio)pent-1-en-3-one. 2,3-Diketo-5-methylthiopentyl-1-phosphate + H2O <=> 1,2-Dihydroxy-5-(methylthio)pent-1-en-3-one + Orthophosphate (R07395, EC 3.1.3.77). Catalysed by enolase-phosphatase E1: mtnC (KSS97_08465).
(10) 1,2-Dihydroxy-5-(methylthio)pent-1-en-3-one => 4-Methylthio-2-oxobutanoic acid. 1,2-Dihydroxy-5-(methylthio)pent-1-en-3-one + Oxygen <=> 4-Methylthio-2-oxobutanoic acid + Formate (R07364, EC 1.13.11.54). Catalysed by 1,2-dihydroxy-3-keto-5-methylthiopentene dioxygenase: KSS97_08460.
(11) 4-Methylthio-2-oxobutanoic acid => L-Methionine. 4-Methylthio-2-oxobutanoic acid + L-Glutamate <=> L-Methionine + 2-Oxoglutarate (R07396, EC 2.6.1.57). Catalysed by aromatic-amino-acid transaminase: KSS97_19915.

Methionine biosynthesis, aspartate => homoserine => methionine (module M00017, complete in this genome)
(1) L-Aspartate => 4-Phospho-L-aspartate. ATP + L-Aspartate <=> ADP + 4-Phospho-L-aspartate (R00480, EC 2.7.2.4). Catalysed by aspartate kinase: KSS97_07745.
(2) 4-Phospho-L-aspartate => L-Aspartate 4-semialdehyde. L-Aspartate 4-semialdehyde + Orthophosphate + NADP+ <=> 4-Phospho-L-aspartate + NADPH + H+ (R02291, EC 1.2.1.11). Catalysed by aspartate-semialdehyde dehydrogenase: asd (KSS97_19825), KSS97_00775.
(3) L-Aspartate 4-semialdehyde <=> L-Homoserine. L-Homoserine + NAD+ <=> L-Aspartate 4-semialdehyde + NADH + H+ (R01773, EC 1.1.1.3). Catalysed by homoserine dehydrogenase: KSS97_23635, KSS97_25575. Alternatively: L-Homoserine + NADP+ <=> L-Aspartate 4-semialdehyde + NADPH + H+ (R01775, EC 1.1.1.3). Catalysed by homoserine dehydrogenase: KSS97_23635, KSS97_25575.
(4) L-Homoserine <=> O-Succinyl-L-homoserine. Succinyl-CoA + L-Homoserine <=> CoA + O-Succinyl-L-homoserine (R01777, EC 2.3.1.46). Catalysed by homoserine O-acetyltransferase/O-succinyltransferase: KSS97_27340.
(5) O-Succinyl-L-homoserine => L-Cystathionine. O-Succinyl-L-homoserine + L-Cysteine <=> L-Cystathionine + Succinate (R03260, EC 2.5.1.48). Catalysed by cystathionine gamma-synthase: KSS97_25600.
(6) From the product of step 3: L-Homoserine => O-Phospho-L-homoserine. Reaction R01771. No gene is listed for this step.
(7) O-Phospho-L-homoserine => L-Cystathionine. Reaction R13363. No gene is listed for this step.
(8) L-Cystathionine => L-Homocysteine. L-Cystathionine + H2O <=> L-Homocysteine + Ammonia + Pyruvate (R01286, EC 4.4.1.13). Catalysed by cysteine-S-conjugate beta-lyase: KSS97_15970.
(9) L-Homocysteine => L-Methionine. 5-Methyltetrahydrofolate + L-Homocysteine <=> Tetrahydrofolate + L-Methionine (R00946, EC 2.1.1.13). Catalysed by 5-methyltetrahydrofolate--homocysteine methyltransferase: metH (KSS97_11255). Alternatively: 5-Methyltetrahydropteroyltri-L-glutamate + L-Homocysteine <=> Tetrahydropteroyltri-L-glutamate + L-Methionine (R04405, EC 2.1.1.14). Catalysed by 5-methyltetrahydropteroyltriglutamate--homocysteine methyltransferase: metE (KSS97_06730).

Cysteine biosynthesis, serine => cysteine (module M00021, complete in this genome)
(1) L-Serine <=> O-Acetyl-L-serine. L-Serine + Acetyl-CoA <=> O-Acetyl-L-serine + CoA (R00586, EC 2.3.1.30). Catalysed by serine O-acetyltransferase: cysE (KSS97_23870).
(2) O-Acetyl-L-serine + Hydrogen sulfide => L-Cysteine. O-Acetyl-L-serine + Hydrogen sulfide <=> L-Cysteine + Acetate (R00897, EC 2.5.1.47). Catalysed by cysteine synthase: cysK (KSS97_21570), KSS97_22635.

Methionine degradation (module M00035, partly present)
(1) L-Methionine => S-Adenosyl-L-methionine. Reaction R00177 (metK), as in step 1 of module M00034.
(2) S-Adenosyl-L-methionine => S-Adenosyl-L-homocysteine. S-Adenosyl-L-methionine + DNA cytosine <=> S-Adenosyl-L-homocysteine + 5-Methylcytosine in DNA (R04858, EC 2.1.1.37). Catalysed by DNA (cytosine-5)-methyltransferase 1: KSS97_12890.
(3) S-Adenosyl-L-homocysteine => L-Homocysteine. S-Adenosyl-L-homocysteine + H2O <=> Adenosine + L-Homocysteine (R00192, EC 3.13.2.1). Catalysed by adenosylhomocysteinase: ahcY (KSS97_27125).
(4) L-Serine + L-Homocysteine => L-Cystathionine. Reaction R01290. No gene is listed for this step.

Further reactions
- 5'-Methylthioadenosine => 5'-S-Methyl-5'-thioinosine. 5'-Methylthioadenosine + H2O <=> 5'-S-Methyl-5'-thioinosine + Ammonia (R09660, EC 3.5.4.31). Catalysed by 5-methylthioadenosine/S-adenosylhomocysteine deaminase: KSS97_20770.
- 5'-S-Methyl-5'-thioinosine => S-Methyl-5-thio-D-ribose 1-phosphate. 5'-S-Methyl-5'-thioinosine + Orthophosphate <=> Hypoxanthine + S-Methyl-5-thio-D-ribose 1-phosphate (R09668, EC 2.4.2.44). Catalysed by 5'-methylthioinosine phosphorylase: KSS97_10085.
- S-Adenosyl-L-methionine => N-Acyl-L-homoserine lactone + 5'-Methylthioadenosine. Acyl-[acyl-carrier protein] + S-Adenosyl-L-methionine <=> Acyl-carrier protein + 5'-Methylthioadenosine + N-Acyl-L-homoserine lactone (R08940, EC 2.3.1.184). Catalysed by acyl homoserine lactone synthase: KSS97_17860.
- 1,2-Dihydroxy-5-(methylthio)pent-1-en-3-one => 3-(Methylthio)propanoate. 1,2-Dihydroxy-5-(methylthio)pent-1-en-3-one + Oxygen <=> 3-(Methylthio)propanoate + Formate + CO (R07363, EC 1.13.11.53). Catalysed by 1,2-dihydroxy-3-keto-5-methylthiopentene dioxygenase: KSS97_08460.
- S-Inosyl-L-homocysteine => S-Adenosyl-L-homocysteine. S-Adenosyl-L-homocysteine + H2O <=> S-Inosyl-L-homocysteine + Ammonia (R00193, EC 3.5.4.28). Catalysed by 5-methylthioadenosine/S-adenosylhomocysteine deaminase: KSS97_20770.
- L-Homoserine => O-Acetyl-L-homoserine. Acetyl-CoA + L-Homoserine <=> CoA + O-Acetyl-L-homoserine (R01776, EC 2.3.1.31). Catalysed by homoserine O-acetyltransferase/O-succinyltransferase: KSS97_27340.
- O-Acetyl-L-homoserine => L-Homocysteine. O-Acetyl-L-homoserine + Thiosulfate + Thioredoxin + H+ <=> L-Homocysteine + Sulfite + Thioredoxin disulfide + Acetate (R02026). Catalysed by cystathionine gamma-synthase: KSS97_25600.
- O-Acetyl-L-homoserine => L-Cystathionine. O-Acetyl-L-homoserine + L-Cysteine <=> L-Cystathionine + Acetate (R03217, EC 2.5.1.48). Catalysed by cystathionine gamma-synthase: KSS97_25600.
- O-Succinyl-L-homoserine => 2-Oxobutanoate. O-Succinyl-L-homoserine + H2O <=> 2-Oxobutanoate + Succinate + Ammonia (R00999, EC 2.5.1.48). Catalysed by cystathionine gamma-synthase: KSS97_25600.
- 2-Oxobutanoate <=> (S)-2-Aminobutanoate. (S)-2-Aminobutanoate + 2-Oxoglutarate <=> 2-Oxobutanoate + L-Glutamate (R10991, EC 2.6.1.42). Catalysed by branched-chain amino acid aminotransferase: KSS97_11400.
- (S)-2-Aminobutanoate => gamma-L-Glutamyl-L-2-aminobutyrate. ATP + L-Glutamate + (S)-2-Aminobutanoate <=> ADP + Orthophosphate + gamma-L-Glutamyl-L-2-aminobutyrate (R10993, EC 6.3.2.2). Catalysed by glutamate---cysteine ligase: gshA (KSS97_02345).
- gamma-L-Glutamyl-L-2-aminobutyrate => Ophthalmate. ATP + gamma-L-Glutamyl-L-2-aminobutyrate + Glycine <=> ADP + Orthophosphate + Ophthalmate (R10994, EC 6.3.2.3). Catalysed by glutathione synthase: gshB (KSS97_27275).
- O-Succinyl-L-homoserine => L-Homocysteine. O-Succinyl-L-homoserine + Hydrogen sulfide <=> L-Homocysteine + Succinate (R01288, EC 2.5.1.48, 2.5.1.-). Catalysed by cystathionine gamma-synthase: KSS97_25600; O-succinylhomoserine sulfhydrylase: KSS97_19775.
- L-Cysteine <=> Pyruvate. L-Cysteine + H2O <=> Hydrogen sulfide + Pyruvate + Ammonia (R00782, EC 4.4.1.13). Catalysed by cysteine-S-conjugate beta-lyase: KSS97_15970.
- 3-Sulfino-L-alanine => 3-Sulfinylpyruvate. 3-Sulfino-L-alanine + 2-Oxoglutarate <=> 3-Sulfinylpyruvate + L-Glutamate (R02619, EC 2.6.1.1). Catalysed by aspartate aminotransferase: KSS97_21280.
- Mercaptopyruvate => Pyruvate. Mercaptopyruvate + Thioredoxin <=> Hydrogen sulfide + Pyruvate + Thioredoxin disulfide (R03105, EC 2.8.1.2). Catalysed by thiosulfate/3-mercaptopyruvate sulfurtransferase: KSS97_27435, KSS97_03755.
- L-Cysteine <=> Mercaptopyruvate. L-Cysteine + 2-Oxoglutarate <=> Mercaptopyruvate + Glutamate (R00896, EC 2.6.1.1). Catalysed by aspartate aminotransferase: KSS97_21280.
- L-Cysteate <=> 3-Sulfopyruvate. L-Cysteate + 2-Oxoglutarate <=> 3-Sulfopyruvate + L-Glutamate (R02433, EC 2.6.1.1). Catalysed by aspartate aminotransferase: KSS97_21280.
- D-Cysteine => Pyruvate. D-Cysteine + H2O <=> Hydrogen sulfide + Ammonia + Pyruvate (R01874, EC 4.4.1.15). Catalysed by D-cysteine desulfhydrase: KSS97_02300.
- L-Cystine => Thiocysteine. L-Cystine + H2O <=> Pyruvate + Ammonia + Thiocysteine (R02408, EC 4.4.1.13). Catalysed by cysteine-S-conjugate beta-lyase: KSS97_15970.
- L-Serine => Dehydroalanine. L-Serine <=> Dehydroalanine + H2O (R00590, EC 4.3.1.17). Catalysed by L-serine dehydratase: KSS97_26925, KSS97_07160.
- O-Phospho-L-serine <=> 3-Phosphonooxypyruvate. O-Phospho-L-serine + 2-Oxoglutarate <=> 3-Phosphonooxypyruvate + L-Glutamate (R04173, EC 2.6.1.52). Catalysed by phosphoserine aminotransferase: serC (KSS97_20755).
- 3-Phosphonooxypyruvate <=> 3-Phospho-D-glycerate. 3-Phospho-D-glycerate + NAD+ <=> 3-Phosphonooxypyruvate + NADH + H+ (R01513, EC 1.1.1.95). Catalysed by D-3-phosphoglycerate dehydrogenase / 2-oxoglutarate reductase: serA (KSS97_02230), KSS97_16950, KSS97_18010.
- O-Phospho-L-serine => L-Cysteine. O-Phospho-L-serine + Hydrogen sulfide <=> L-Cysteine + Orthophosphate (R07274, EC 2.5.1.47). Catalysed by cysteine synthase: cysK, KSS97_22635.
- 1-Aminocyclopropane-1-carboxylate => 2-Oxobutanoate. 1-Aminocyclopropane-1-carboxylate + H2O <=> 2-Oxobutanoate + Ammonia (R00997, EC 3.5.99.7). Catalysed by 1-aminocyclopropane-1-carboxylate deaminase: KSS97_10580.
- O-Acetyl-L-serine => S-Sulfo-L-cysteine. O-Acetyl-L-serine + Thiosulfate <=> S-Sulfo-L-cysteine + Acetate (R03132, EC 2.5.1.144). Catalysed by S-sulfo-L-cysteine synthase (O-acetyl-L-serine-dependent): cysM (KSS97_07975).
- L-Methionine S-oxide => L-Methionine. L-Methionine + Thioredoxin disulfide + H2O <=> L-Methionine S-oxide + Thioredoxin (R02025, EC 1.8.4.14). Catalysed by L-methionine (R)-S-oxide reductase: KSS97_20325.

Modules complete in this genome
- Cysteine biosynthesis, serine => cysteine (M00021)
- Methionine salvage pathway (M00034)
- Methionine biosynthesis, aspartate => homoserine => methionine (M00017)
